FAD biosynthesis in Acinetobacter dispersus

Class: Cofactor biosynthesis. Proteins placed by automatic annotation (unreviewed entries).

Sub-pathway: FAD from FMN
Step 1 of 1: FAD synthase (EC 2.7.7.2); riboflavin kinase (EC 2.7.1.26). Genes: F904_01272 (N9MUG2)
  FMN + ATP + H(+) = FAD + diphosphate [RHEA:17237]
  riboflavin + ATP = FMN + ADP + H(+) [RHEA:14357]
